A KEGG organism pathway
Organism: Radiobacillus kanasensis (Prokaryotes > Bacteria > Bacilli > Radiobacillus)
Derived from the reference map by orthology, which does not show that the pathway is active here.

## Genes
* secY (KO561_00540): preprotein translocase subunit SecY [K03076]
* secE (KO561_00365): preprotein translocase subunit SecE [K03073]
* secG (KO561_14800): preprotein translocase subunit SecG [K03075]
* secDF (KO561_11780): protein translocase subunit SecDF [K12257]
* yajC (KO561_11815): preprotein translocase subunit YajC [K03210]
* spoIIIJ (KO561_20030): YidC family membrane integrase SpoIIIJ [K03217]
* secA (KO561_15225): preprotein translocase subunit SecA [K03070; EC 7.4.2.8]
* ffh (KO561_08730): signal recognition particle protein [K03106; EC 3.6.5.4]
* ffs (KO561_00175): signal recognition particle sRNA large type [K01983]
* ftsY (KO561_08720): signal recognition particle-docking protein FtsY [K03110]
* KO561_10040: twin-arginine translocase TatA/TatE family subunit [K03116]
* tatC (KO561_10035): twin-arginine translocase subunit TatC [K03118]
* lepB (KO561_01015): signal peptidase I [K03100; EC 3.4.21.89]
* lepB (KO561_01750): signal peptidase I [K03100; EC 3.4.21.89]
* lepB (KO561_06145): signal peptidase I [K03100; EC 3.4.21.89]
* lepB (KO561_08765): signal peptidase I [K03100; EC 3.4.21.89]
* lspA (KO561_08515): signal peptidase II [K03101; EC 3.4.23.36]

The pathway described above: Protein export - Radiobacillus kanasensis
KEGG pathway rax03060
Class: Genetic Information Processing > Folding, sorting and degradation

The protein export is the active transport of proteins from the cytoplasm to the exterior of the cell, or to the periplasmic compartment in Gram-negative bacteria. The sec dependent pathway is the general protein export system that transports newly synthesized proteins into or across the cell membrane. The translocation channel is formed from a conserved trimeric membrane protein complex, called the Sec61/SecY complex. The twin-arginine translocation (Tat) pathway is another protein transport system that transports folded proteins in bacteria, archaea, and chloroplasts. Many Tat systems comprise three functionally different membrane proteins, TatA, TatB, and TatC, but TatA and TatE seem to have overlapping functions, with TatA having by far the more important role.
